A KEGG organism pathway
Organism: Exiguobacterium sibiricum (Prokaryotes > Bacteria > Bacilli > Exiguobacterium)
Genes are placed on KEGG's reference pathway by orthology. The organism may not use every step.

## Reactions
* 2-Oxo-3-hydroxy-4-phosphobutanoate <=> O-Phospho-4-hydroxy-L-threonine. O-Phospho-4-hydroxy-L-threonine + 2-Oxoglutarate <=> 2-Oxo-3-hydroxy-4-phosphobutanoate + L-Glutamate (R05085, EC 2.6.1.52). Catalysed by phosphoserine aminotransferase: Exig_1689.
* D-Ribose 5-phosphate + D-Glyceraldehyde 3-phosphate + L-Glutamine => Pyridoxal phosphate. D-Ribose 5-phosphate + D-Glyceraldehyde 3-phosphate + L-Glutamine <=> Pyridoxal phosphate + L-Glutamate + 3 H2O + Orthophosphate (R10089, EC 4.3.3.6). Catalysed by pyridoxal 5'-phosphate synthase pdxS subunit: Exig_0010; pyridoxal 5'-phosphate synthase pdxT subunit: Exig_0011.
* Pyridoxal => Pyridoxal phosphate. ATP + Pyridoxal <=> ADP + Pyridoxal phosphate (R00174, EC 2.7.1.35). Catalysed by pyridoxine kinase: Exig_2902.
* Pyridoxine => Pyridoxine phosphate. ATP + Pyridoxine <=> ADP + Pyridoxine phosphate (R01909, EC 2.7.1.35). Catalysed by pyridoxine kinase: Exig_2902.
* Pyridoxamine => Pyridoxamine phosphate. ATP + Pyridoxamine <=> ADP + Pyridoxamine phosphate (R02493, EC 2.7.1.35). Catalysed by pyridoxine kinase: Exig_2902.

The pathway described above: Vitamin B6 metabolism - Exiguobacterium sibiricum
KEGG pathway esi00750
Class: Metabolism > Metabolism of cofactors and vitamins

## Modules complete in this genome
* Pyridoxal phosphate biosynthesis, R5P + glyceraldehyde-3P + glutamine => pyridoxal-P (M00916)
